Organism: Amborella trichopoda
Source: MapMan bin assignment (PLAZA 5.0)

Genes assigned to this bin (1):
- ATR0594G228

MapMan bin: Protein biosynthesis > organelle machinery > plastidial ribosome > large ribosomal subunit proteome > component psRPL10 or mtRPL10
Identifier: 17.7.2.1.8
Parent bin: Protein biosynthesis > organelle machinery > plastidial ribosome > large ribosomal subunit proteome
